Pathway: Tryptophan metabolism - Rouxiella sp. WC2420
KEGG pathway rou00380
Organism: Rouxiella sp. WC2420 (Prokaryotes > Bacteria > Enterobacteria > Rouxiella)
Projected from a reference pathway through KEGG orthologs, so not all of it need apply to this organism.
Only part of this genome's gene assignments is listed here.
Class: Metabolism > Amino acid metabolism

## Reactions
* 3-Hydroxyanthranilate => Cinnavalininate. 2 3-Hydroxyanthranilate + 4 Oxygen <=> Cinnavalininate + 2 Superoxide + 2 Hydrogen peroxide + 2 H+ (R02670, EC 1.11.1.21, 1.11.1.6). Catalysed by catalase: katE (AB3G37_05700); catalase-peroxidase: katG (AB3G37_10685).
* 3-Indoleacetonitrile => Indole-3-acetate. 3-Indoleacetonitrile + 2 H2O <=> Indole-3-acetate + Ammonia (R03093, EC 3.5.5.1). Catalysed by nitrilase: AB3G37_09725.
* 2-Oxoadipate => Glutaryl-CoA. 2-Oxoadipate + CoA + NAD+ <=> Glutaryl-CoA + CO2 + NADH + H+ (R01933, EC 1.2.1.-). Catalysed by dihydrolipoyl dehydrogenase: lpdA (AB3G37_21000); 2-oxoglutarate dehydrogenase E2 component (dihydrolipoamide succinyltransferase): odhB (AB3G37_18615).
* Crotonoyl-CoA => (S)-3-Hydroxybutanoyl-CoA. (S)-3-Hydroxybutanoyl-CoA <=> Crotonoyl-CoA + H2O (R03026, EC 4.2.1.17). Catalysed by 3-hydroxyacyl-CoA dehydrogenase / enoyl-CoA hydratase / 3-hydroxybutyryl-CoA epimerase: fadJ (AB3G37_06725); 3-hydroxyacyl-CoA dehydrogenase / enoyl-CoA hydratase / 3-hydroxybutyryl-CoA epimerase / enoyl-CoA isomerase: fadB (AB3G37_22940).
* (S)-3-Hydroxybutanoyl-CoA => Acetoacetyl-CoA. (S)-3-Hydroxybutanoyl-CoA + NAD+ <=> Acetoacetyl-CoA + NADH + H+ (R01975, EC 1.1.1.35). Catalysed by 3-hydroxyacyl-CoA dehydrogenase / enoyl-CoA hydratase / 3-hydroxybutyryl-CoA epimerase: fadJ; 3-hydroxyacyl-CoA dehydrogenase / enoyl-CoA hydratase / 3-hydroxybutyryl-CoA epimerase / enoyl-CoA isomerase: fadB.
